CTP biosynthesis via de novo pathway in Sagittarius serpentarius

Class: Pyrimidine metabolism. Proteins placed by automatic annotation (unreviewed entries).

Sub-pathway: CTP from UDP
Step 2 of 2: CTP synthase (glutamine hydrolyzing) (EC 6.3.4.2). Genes: Ctps1 (SAGSER_R10340, A0A7L2HKZ1)
  UTP + L-glutamine + ATP + H2O = CTP + L-glutamate + ADP + phosphate + 2 H(+) [RHEA:26426]
